Pathway: Nucleotide excision repair - Gordonia rubripertincta
KEGG pathway gru03420
Organism: Gordonia rubripertincta (Prokaryotes > Bacteria > Actinomycetota > Gordonia)
Projected from a reference pathway through KEGG orthologs, so not all of it need apply to this organism.
Class: Genetic Information Processing > Replication and repair

Nucleotide excision repair (NER) is a mechanism to recognize and repair bulky DNA damage caused by compounds, environmental carcinogens, and exposure to UV-light. In humans hereditary defects in the NER pathway are linked to at least three diseases: xeroderma pigmentosum (XP), Cockayne syndrome (CS), and trichothiodystrophy (TTD). The repair of damaged DNA involves at least 30 polypeptides within two different sub-pathways of NER known as transcription-coupled repair (TCR-NER) and global genome repair (GGR-NER). TCR refers to the expedited repair of lesions located in the actively transcribed strand of genes by RNA polymerase II (RNAP II). In GGR-NER the first step of damage recognition involves XPC-hHR23B complex together with XPE complex (in prokaryotes, uvrAB complex). The following steps of GGR-NER and TCR-NER are similar.

## Genes
  mfd (GCWB2_07750): Transcription-repair-coupling factor [K03723; EC 5.6.2.4]
  uvrA1 (GCWB2_10220): UvrABC system protein A [K03701]
  uvrB (GCWB2_10175): UvrABC system protein B [K03702]
  uvrC (GCWB2_13510): UvrABC system protein C [K03703]
  uvrD3 (GCWB2_18120): ATP-dependent DNA helicase UvrD2 [K03657; EC 5.6.2.4]
  pcrA (GCWB2_18140): ATP-dependent DNA helicase PcrA [K03657; EC 5.6.2.4]
  uvrD1 (GCWB2_06830): ATP-dependent DNA helicase UvrD1 [K03657; EC 5.6.2.4]
  GCWB2_12705: DNA helicase IV [K03657; EC 5.6.2.4]
  polA (GCWB2_10105): DNA polymerase I [K02335; EC 2.7.7.7]
  ligA (GCWB2_16905): DNA ligase [K01972; EC 6.5.1.2]
  GCWB2_05825: Type III restriction enzyme, res subunit [K10843; EC 5.6.2.4]
